EMBL GEMs Tatumella saanichensis NML 06 3099: Fatty Acid Degradation
Organism: Tatumella saanichensis NML 06 3099
3 reactions and 2 genes.
The model file names no subsystems; reactions are grouped by the subsystem or pathway that their identifiers have in BiGG, VMH, KEGG or MetaCyc, so a group may be only a fragment of its pathway.

reaction | equation | compartment | EC | gene rule | PMID
ACOAD1: Acyl-CoA dehydrogenase (butanoyl-CoA) | Crotonoyl-CoA + H+ + Nicotinamide adenine dinucleotide - reduced => Butanoyl-CoA + Nicotinamide adenine dinucleotide | cytosol | 1.3.99.2 | WP_029686574.1 | -
ACOAD2: Acyl-CoA dehydrogenase (hexanoyl-CoA) | H+ + Trans-Hex-2-enoyl-CoA + Nicotinamide adenine dinucleotide - reduced => Hexanoyl-CoA (n-C6:0CoA) + Nicotinamide adenine dinucleotide | cytosol | 1.3.1.44 | WP_029686574.1 | -
FACOAL140: Fatty acid  CoA ligase  tetradecanoate | ATP + Coenzyme A + Tetradecanoate (n-C14:0) => AMP + Diphosphate + Tetradecanoyl-CoA (n-C14:0CoA) | cytosol | - | WP_029685463.1 | -